MapMan bin: Cellular respiration > tricarboxylic acid cycle > 2-oxoglutarate dehydrogenase complex
Species: Utricularia gibba
Database: MapMan bin assignment (PLAZA 5.0)
Identifier: 2.3.4
Parent bin: Cellular respiration > tricarboxylic acid cycle
Child terms with annotated genes: Cellular respiration > tricarboxylic acid cycle > 2-oxoglutarate dehydrogenase complex > component E1 (1); Cellular respiration > tricarboxylic acid cycle > 2-oxoglutarate dehydrogenase complex > component E2 (2); Cellular respiration > tricarboxylic acid cycle > 2-oxoglutarate dehydrogenase complex > dihydrolipoamide dehydrogenase component E3 (2)

Cellular respiration > tricarboxylic acid cycle > 2-oxoglutarate dehydrogenase complex > component E1 (1):
- unitig_0.g421

Cellular respiration > tricarboxylic acid cycle > 2-oxoglutarate dehydrogenase complex > component E2 (2):
unitig_27.g24742 unitig_699.g19410

Cellular respiration > tricarboxylic acid cycle > 2-oxoglutarate dehydrogenase complex > dihydrolipoamide dehydrogenase component E3 (2):
unitig_8.g3101, unitig_22.g6349
